DNA replication in Thermoactinomyces daqus

Class: Genetic information processing. Proteins placed by automatic annotation (unreviewed entries).

Member: ribonucleoside-diphosphate reductase (EC 1.17.4.1). Genes: H1164_11820 (A0A7W1XBE4), H1164_11835 (A0A7W2AHU6)
  a 2'-deoxyribonucleoside 5'-diphosphate + [thioredoxin]-disulfide + H2O = a ribonucleoside 5'-diphosphate + [thioredoxin]-dithiol [RHEA:23252]
